Organism: Chondrus crispus

Inferred computationally, by protein orthology, from the curated rice pathway; names of forms and residue numbers follow that pathway's proteins.

Steps:

Step 1: 2'-hydroxygenistein+dimethylallyl-PP->2,3-dehydrokievitone+diphosphate
Equation: 2'-hydroxygenistein + DMAPP → 2,3-dehydrokievitone + PPi
Compartment: cytosol
Enzyme or catalyst: CHC_T00002324001 [plastid stroma], dimethylallyltranstransferase activity (EC 2.5.1.1)
Where:
  DMAPP = prenyl diphosphate

Members (1): CHC_T00002324001

Name of the pathway: Kievitone biosynthesis
Plant Reactome R-CCR-1119569

Parent pathway: Secondary metabolism